Pentose and glucuronate interconversions in unclassified Clostridiales 2 (metagenomic species pangenome msp_1261)
Subsystem of Gut microbiome atlas model msp_1261, a genome-scale metabolic model of unclassified Clostridiales 2 (metagenomic species pangenome msp_1261). It holds 3 reactions.
The model file names no subsystems; reactions are grouped by the subsystem or pathway that their identifiers have in BiGG, VMH, KEGG or MetaCyc, so a group may be only a fragment of its pathway.

1. UDPglucose:NAD+ oxidoreductase, EC 1.1.1.22
   H2O + 2 NAD + UDP-glucose → 2 NADH + 3 H+ + UDPglucuronate  (cytosol)

2. 2-Dehydro-3-deoxy-D-gluconate:NAD+ 5-oxidoreductase, EC 1.1.1.125, 1.1.1.127
   NADH + H+ + 2,5-Diketo-3-deoxy-D-gluconate → NAD + 2-keto-3-deoxygluconate  (cytosol)

3. rxn05122, EC 3.2.1.67
   H2O + Digalacturonate → 2 D-Galacturonate  (cytosol)